Reactions with no subsystem in unclassified Lachnospiraceae (metagenomic species pangenome msp_1077) (part 1 of 2)
Subsystem of Gut microbiome atlas model msp_1077, a genome-scale metabolic model of unclassified Lachnospiraceae (metagenomic species pangenome msp_1077). It holds 340 reactions.

1. Triphosphate phosphohydrolase (rxn00106), EC 3.6.1.25, 3.6.1.1
   Phosphate + PPi → H2O + Triphosphate  (cytosol)

2. ATP:polyphosphate phosphotransferase (rxn00104), EC 2.7.4.1
   ADP + H+ + Triphosphate → ATP + PPi  (cytosol)

3. adenylate kinase (Inorganic triphosphate) (rxn10052), EC 2.7.4.3
   AMP + H+ + Triphosphate ⇌ ADP + PPi  (cytosol)

4. Adenosine 3',5'-bisphosphate 3'(2')-phosphohydrolase (rxn00137), EC 3.1.3.7
   H2O + Adenosine 3-5-bisphosphate → Phosphate + AMP + H+  (cytosol)

5. S-Adenosyl-L-homocysteine aminohydrolase (rxn00142), EC 3.5.4.28
   NH3 + S-Inosyl-L-homocysteine → H2O + S-Adenosyl-homocysteine + H+  (cytosol)

6. precorrin-6Y C5,15-methyltransferase (decarboxylating) (rxn04051), EC 2.1.1.132
   2 S-Adenosyl-L-methionine + Cobalt-precorrin 6B ⇌ CO2 + 2 S-Adenosyl-homocysteine + H+ + Cobalt-precorrin 8  (cytosol)

7. uroporphyrinogen methyltransferase (rxn09557), EC 2.1.1.107
   2 S-Adenosyl-L-methionine + UroporphyrinogenIII ⇌ 2 S-Adenosyl-homocysteine + 4 H+ + Sirohydrochlorin  (cytosol)

8. sirohydrochlorin ferrochelatase (rxn12221)
   Fe2+ + Sirohydrochlorin ⇌ 2 H+ + Siroheme  (cytosol)

9. Biomass_Bacteria
   54.613 H2O + 59.98 ATP + 0.001787 NAD + 4.5e-05 NADH + 0.000335 NADPH + 0.000112 NADP + 0.000168 CoA + 0.01128 NH3 + 0.000223 FAD + 0.000223 Pyridoxal phosphate + 0.000223 S-Adenosyl-L-methionine + 0.000279 Acetyl-CoA + 0.2557 L-Glutamate + 0.000223 Heme + 0.003008 Mn2+ + 0.5953 Glycine + 0.003008 Zn2+ + 0.4991 L-Alanine + 0.2091 GTP + 0.3334 L-Lysine + 0.2342 L-Aspartate + 0.000223 GSH + 0.00376 Sulfate + 0.2874 L-Arginine + 0.1298 CTP + 0.2557 L-Glutamine + 0.2097 L-Serine + 0.000223 TPP + 0.003008 Cu2+ + 0.1493 L-Methionine + 0.1401 UTP + 0.004512 Ca2+ + 0.05523 L-Tryptophan + 0.18 L-Phenylalanine + 0.134 L-Tyrosine + 3.1e-05 Malonyl-CoA + 9.8e-05 Succinyl-CoA + 0.08899 L-Cysteine + 0.000223 Tetrahydrofolate + 0.004512 Cl- + 0.4378 L-Leucine + 0.02481 dATP + 0.03327 Putrescine + 0.0921 L-Histidine + 0.000223 5-10-Methylenetetrahydrofolate + 0.2148 L-Proline + 0.2342 L-Asparagine + 0.003008 Co2+ + 0.4119 L-Valine + 0.2465 L-Threonine + 0.000223 10-Formyltetrahydrofolate + 0.000223 Chorismate + 0.000223 Riboflavin + 0.02561 dGTP + 0.007519 Mg + 0.006744 Spermidine + 0.2823 L-Isoleucine + 0.000223 5-Methyltetrahydrofolate + 0.02561 dCTP + 0.02481 TTP + 0.000223 Siroheme + 5.5e-05 Bactoprenyl diphosphate + 0.006767 Fe2+ + 0.006767 fe3 + 0.001345 two linked disacharide tripeptide murein units (uncrosslinked, middle of chain) + 0.000605 two disacharide linked murein units, tripeptide crosslinked tetrapeptide (A2pm->D-ala) (middle of chain) + 0.005381 two linked disacharide tetrapeptide murein units (uncrosslinked, middle of chain) + 0.005448 two disacharide linked murein units, tetrapeptide corsslinked tetrapeptide (A2pm->D-ala) (middle of chain) + 0.000673 three disacharide linked murein units (tetrapeptide crosslinked tetrapeptide (A2pm->D-ala) & tetrapeptide corsslinked tetrapeptide (A2pm->D-ala)) (middle of chain) → 59.81 ADP + 58.8062 Phosphate + 0.7498 PPi + 59.81 H+ + Biomass  (cytosol)

10. Acetamide amidohydrolase (rxn00231), EC 3.5.1.4
   H2O + Acetamide → NH3 + Acetate  (cytosol)

11. Acetyl-CoA:citrate CoA-transferase (rxn00972), EC 2.8.3.10
   Acetyl-CoA + Citrate ⇌ Acetate + (3S)-Citryl-CoA  (cytosol)

12. O-Acetylhomoserine succinate-lyase (adding cysteine) (rxn03382), EC 2.5.1.48
   Selenocysteine + O-Acetylhomoserine ⇌ Acetate + H+ + Selenocystathionine  (cytosol)

13. Selenocystathionine Lysteine-lyase (deaminating) (rxn03374), EC 4.4.1.1
   H2O + Selenocystathionine ⇌ NH3 + 2-Oxobutyrate + Selenocysteine  (cytosol)

14. (S)-2-Aceto-2-hydroxybutanoate pyruvate-lyase (carboxylating) (rxn03194), EC 2.2.1.6
   2-Oxobutyrate + 2-Hydroxyethyl-ThPP → TPP + 2-Aceto-2-hydroxybutanoate  (cytosol)

15. 2-Acetolactate pyruvate-lyase (carboxylating) (rxn02185), EC 2.2.1.6
   TPP + ALCTT ⇌ Pyruvate + 2-Hydroxyethyl-ThPP  (cytosol)

16. Cystathionine L-homocysteine-lyase (deaminating) (rxn00950), EC 4.4.1.8
   H2O + Cystathionine ⇌ NH3 + Pyruvate + Homocysteine  (cytosol)

17. rxn05938, EC 1.2.7.1
   CoA + Pyruvate + Oxidizedferredoxin → CO2 + Acetyl-CoA + H+ + Reducedferredoxin  (cytosol)

18. dTDP-4-acetamido-4,6-dideoxy-D-glucose:2-oxoglutarate (rxn01998), EC 2.6.1.33
   CoA + 2-Oxoglutarate + H+ + dTDP-4-acetamido-4,6-dideoxy-D-glucose ⇌ Acetyl-CoA + L-Glutamate + dTDP-4-oxo-6-deoxy-D-glucose  (cytosol)

19. Acetyl-CoA:carbon-dioxide ligase (ADP-forming) (rxn06673), EC 6.4.1.2
   Acetyl-CoA + Carboxybiotin-carboxyl-carrier protein → Malonyl-CoA + Holo-[carboxylase]  (cytosol)

20. acetyl-CoA:phosphinothricin N-acetyltransferase (rxn14279), EC 2.3.1.183
   Acetyl-CoA + Phosphinothricin ⇌ CoA + N-Acetylphinothricin  (cytosol)

21. 10-Formyltetrahydrofolate:L-glutamate ligase (ADP-forming) (rxn01210), EC 6.3.2.12, 6.3.2.17
   ATP + L-Glutamate + 10-Formyltetrahydrofolate → ADP + Phosphate + H+ + 10-Formyl-THF-L-glutamate  (cytosol)

22. 10-Formyltetrahydrofolyl L-glutamate:L-glutamate gamma-ligase (rxn06882), EC 6.3.2.17
   ATP + L-Glutamate + 10-Formyl-THF-L-glutamate → ADP + Phosphate + H+ + 10-Formyl-THF-polyglutamate  (cytosol)

23. 4-Hydroxy-L-glutamate:2-oxoglutarate aminotransferase (rxn02339), EC 2.6.1.23, 2.6.1.1
   2-Oxoglutarate + 4-Hydroxy-L-glutamate ⇌ L-Glutamate + 4-Hydroxy-2-oxoglutarate  (cytosol)

24. L-Glutamate:ferredoxin oxidoreductase (transaminating) (rxn05760), EC 1.4.7.1
   2 L-Glutamate + Oxidizedferredoxin ⇌ 2-Oxoglutarate + L-Glutamine + 2 H+ + Reducedferredoxin  (cytosol)

25. Oxalosuccinate:NADP+ oxidoreductase (decarboxylating) (rxn05794), EC 1.1.1.42
   NADPH + CO2 + 2-Oxoglutarate → NADP + 2 H+ + Oxalosuccinate  (cytosol)

26. 2-oxoglutarate synthase (rev) (rxn05939), EC 1.2.7.3
   CO2 + H+ + Succinyl-CoA + Reducedferredoxin ⇌ CoA + 2-Oxoglutarate + Oxidizedferredoxin  (cytosol)

27. rxn11732, EC 1.1.1.95
   NADH + 2-Oxoglutarate + H+ → NAD + 2-Hydroxyglutarate  (cytosol)

28. D-Lysine:2-oxoglutarate aminotransferase (rxn11943), EC 2.6.1.21
   2-Oxoglutarate + D-Lysine ⇌ L-Glutamate + 2-Oxo-6-aminocaproate  (cytosol)

29. Ferredoxin:NADP+ oxidoreductase (rxn05937), EC 1.18.1.2
   NADP + H+ + Reducedferredoxin ⇌ NADPH + Oxidizedferredoxin  (cytosol)

30. 2-oxobutanoate:ferredoxin 2-oxidoreductase (CoA-propionylating) (rxn05940), EC 1.2.7.1, 1.2.7.2
   CoA + 2-Oxobutyrate + Oxidizedferredoxin ⇌ CO2 + H+ + Propionyl-CoA + Reducedferredoxin  (cytosol)

31. 3-(indol-3-yl)pyruvate:ferredoxin oxidoreductase (rxn07193), EC 1.2.7.8
   CO2 + H+ + S-2-(Indol-3-yl)acetyl-CoA + Reducedferredoxin → CoA + Indolepyruvate + Oxidizedferredoxin  (cytosol)

32. Phosphoenolpyruvate:protein-L-histidine N-pros-phosphotransferase (rxn06200), EC 2.7.3.9
   Pyruvate + H+ + Protein N-pros-phosphohistidine → Phosphoenolpyruvate + Protein histidine  (cytosol)

33. CTP:pyruvate O2-phosphotransferase (rxn00411), EC 2.7.1.40
   Phosphoenolpyruvate + CDP → Pyruvate + CTP  (cytosol)

34. PDH2 (rxn10951), EC 1.2.7.1
   CoA + Pyruvate + FMN + H+ → CO2 + Acetyl-CoA + FMNH2  (cytosol)

35. TMDSf (rxn11007), EC 2.1.1.45
   5-10-Methylenetetrahydrofolate + dUMP + FMNH2 ⇌ FMN + Tetrahydrofolate + dTMP  (cytosol)

36. 5,6,7,8-Tetrahydrofolate:NAD+ oxidoreductase (rxn00685), EC 1.5.1.3
   NAD + Tetrahydrofolate → NADH + 3 H+ + Folate  (cytosol)

37. 5,6,7,8-Tetrahydrofolate:NADP+ oxidoreductase (rxn00687), EC 1.5.1.3
   NADP + Tetrahydrofolate → NADPH + 3 H+ + Folate  (cytosol)

38. Hypothetical enzyme (rxn13147)
   H2O + Pyruvate + Glyceraldehyde3-phosphate → Phosphate + CO2 + 1-Deoxy-D-xylulose  (cytosol)

39. thiazole synthesis from xylulose (rxn10816)
   L-Tyrosine + L-Cysteine + 1-Deoxy-D-xylulose → H2O + CO2 + NH3 + Pyruvate + 2 H+ + 4-Methyl-5--2-hydroxyethyl-thiazole + 4-Hydroxy-benzylalcohol  (cytosol)

40. rxn90004, EC 2.7.1.40
   Pyruvate + dCTP ⇌ Phosphoenolpyruvate + dCDP  (cytosol)

41. UTP:pyruvate O2-phosphotransferase (rxn00460), EC 2.7.1.40
   UDP + Phosphoenolpyruvate → Pyruvate + UTP  (cytosol)

42. rxn90005, EC 2.7.1.40
   Pyruvate + TTP ⇌ Phosphoenolpyruvate + dTDP  (cytosol)

43. ITP:pyruvate O2-phosphotransferase (rxn00517), EC 2.7.1.40
   Phosphoenolpyruvate + IDP → Pyruvate + ITP  (cytosol)

44. ITP:D-fructose-6-phosphate 1-phosphotransferase (rxn00557), EC 2.7.1.11
   ITP + D-fructose-6-phosphate → IDP + D-fructose-1,6-bisphosphate  (cytosol)

45. adentylate kinase (ITP) (rxn08067), EC 2.7.4.3
   AMP + ITP ⇌ ADP + IDP  (cytosol)

46. ITP:Sedoheptulose 7-phosphate 1-phosphotransferase (rxn01348), EC 2.7.1.11
   ITP + Sedoheptulose7-phosphate → IDP + Sedoheptulose 1,7-bisphosphate  (cytosol)

47. N-Acylneuraminate 9-phosphate pyruvate-lyase (rxn06239), EC 2.5.1.57
   H2O + Phosphoenolpyruvate + N-Acyl-D-mannosamine 6-phosphate → Phosphate + H+ + N-Acylneuraminate 9-phosphate  (cytosol)

48. UTP:D-fructose-6-phosphate 1-phosphotransferase (rxn00556), EC 2.7.1.11
   UTP + D-fructose-6-phosphate → UDP + D-fructose-1,6-bisphosphate  (cytosol)

49. UTP:Sedoheptulose 7-phosphate 1-phosphotransferase (rxn01347), EC 2.7.1.11
   UTP + Sedoheptulose7-phosphate → UDP + Sedoheptulose 1,7-bisphosphate  (cytosol)

50. UDP-N-acetylglucosamine diphosphorylase (rxn09486), EC 2.7.7.23
   UTP + N-Acetyl-D-glucosamine1-phosphate ⇌ PPi + UDP-N-acetyl-D-galactosamine  (cytosol)

51. UDP-N-acetyl-D-galactosamine pyrophosphohydrolase (periplasm) (rxn09340), EC 3.6.1.45
   H2O + UDP-N-acetyl-D-galactosamine → UMP + N-Acetyl-D-galactosamine 1-phosphate  (cytosol)

52. N-acetyl-D-galactosamine 1-phosphatase (periplasm) (rxn08035), EC 3.1.3.10
   H2O + N-Acetyl-D-galactosamine 1-phosphate → Phosphate + H+ + N-Acetyl-D-chondrosamine  (cytosol)

53. 4-hydroxy-benzyl-alcohol dehydrogenase (rxn12239)
   NAD + 4-Hydroxy-benzylalcohol ⇌ NADH + H+ + p-Hydroxybenzaldehyde  (cytosol)

54. CTP:D-fructose-6-phosphate 1-phosphotransferase (rxn00554), EC 2.7.1.11
   CTP + D-fructose-6-phosphate → CDP + D-fructose-1,6-bisphosphate  (cytosol)

55. CTP:Sedoheptulose 7-phosphate 1-phosphotransferase (rxn01346), EC 2.7.1.11
   CTP + Sedoheptulose7-phosphate → CDP + Sedoheptulose 1,7-bisphosphate  (cytosol)

56. CTP:N-acylneuraminate cytidylyltransferase (rxn01892), EC 2.7.7.43
   CTP + N-Acylneuraminate → PPi + CMP-N-acylneuraminate  (cytosol)

57. CDP-diacylglycerol synthetase (n-C12:0) (rxn08306), EC 2.7.7.41
   CTP + 1,2-didodecanoyl-sn-glycerol 3-phosphate ⇌ PPi + CDP-1,2-didodecanoylglycerol  (cytosol)

58. Phosphatidylglycerol synthase (n-C12:0) (rxn09108), EC 2.7.8.5
   Glycerol-3-phosphate + CDP-1,2-didodecanoylglycerol ⇌ CMP + Phosphatidylglycerophosphate didodecanoyl  (cytosol)

59. CDP-diacylglycerol synthetase (n-C14:0) (rxn08307), EC 2.7.7.41
   CTP + 1,2-ditetradecanoyl-sn-glycerol 3-phosphate ⇌ PPi + CDP-1,2-ditetradecanoylglycerol  (cytosol)

60. Phosphatidylglycerol synthase (n-C14:0) (rxn09109), EC 2.7.8.5
   Glycerol-3-phosphate + CDP-1,2-ditetradecanoylglycerol ⇌ CMP + Phosphatidylglycerophosphate ditetradecanoyl  (cytosol)

61. CDP-diacylglycerol synthetase (n-C14:1) (rxn08308), EC 2.7.7.41
   CTP + 1,2-ditetradec-7-enoyl-sn-glycerol 3-phosphate ⇌ PPi + CDP-1,2-ditetradec-7-enoylglycerol  (cytosol)

62. Phosphatidylglycerol synthase (n-C14:1) (rxn09110), EC 2.7.8.5
   Glycerol-3-phosphate + CDP-1,2-ditetradec-7-enoylglycerol ⇌ CMP + Phosphatidylglycerophosphate ditetradec-7-enoyl  (cytosol)

63. CDP-diacylglycerol synthetase (n-C16:0) (rxn08309), EC 2.7.7.41
   CTP + 1,2-dihexadecanoyl-sn-glycerol 3-phosphate ⇌ PPi + CDP-1,2-dihexadecanoylglycerol  (cytosol)

64. Phosphatidylglycerol synthase (n-C16:0) (rxn09111), EC 2.7.8.5
   Glycerol-3-phosphate + CDP-1,2-dihexadecanoylglycerol → CMP + Phosphatidylglycerophosphate dihexadecanoyl  (cytosol)

65. CDP-diacylglycerol synthetase (n-C16:1) (rxn08310), EC 2.7.7.41
   CTP + 1,2-dihexadec-9-enoyl-sn-glycerol 3-phosphate ⇌ PPi + CDP-1,2-dihexadec-9-enoylglycerol  (cytosol)

66. Phosphatidylglycerol synthase (n-C16:1) (rxn09112), EC 2.7.8.5
   Glycerol-3-phosphate + CDP-1,2-dihexadec-9-enoylglycerol ⇌ CMP + Phosphatidylglycerophosphate dihexadec-9-enoyl  (cytosol)

67. CDP-diacylglycerol synthetase (n-C18:0) (rxn08311), EC 2.7.7.41
   CTP + 1,2-dioctadecanoyl-sn-glycerol 3-phosphate ⇌ PPi + CDP-1,2-dioctadecanoylglycerol  (cytosol)

68. Phosphatidylglycerol synthase (n-C18:0) (rxn09113), EC 2.7.8.5
   Glycerol-3-phosphate + CDP-1,2-dioctadecanoylglycerol ⇌ CMP + Phosphatidylglycerophosphate dioctadecanoyl  (cytosol)

69. CDP-diacylglycerol synthetase (n-C18:1) (rxn08312), EC 2.7.7.41
   CTP + 1,2-dioctadec-11-enoyl-sn-glycerol 3-phosphate ⇌ PPi + CDP-1,2-dioctadec-11-enoylglycerol  (cytosol)

70. Phosphatidylglycerol synthase (n-C18:1) (rxn09114), EC 2.7.8.5
   Glycerol-3-phosphate + CDP-1,2-dioctadec-11-enoylglycerol ⇌ CMP + Phosphatidylglycerophosphate dioctadec-11-enoyl  (cytosol)

71. ribonucleoside-triphosphate reductase (CTP) (flavodoxin) (rxn09237)
   CTP + flavodoxin (reduced) ⇌ H2O + dCTP + flavodoxin (oxidized)  (cytosol)

72. flavodoxin reductase (NADPH) (rxn08519), EC 1.18.1.2
   NADPH + H+ + flavodoxin (oxidized) ⇌ NADP + flavodoxin (reduced)  (cytosol)

73. ribonucleoside-triphosphate reductase (ATP) (flavodoxin) (rxn09235)
   ATP + flavodoxin (reduced) ⇌ H2O + dATP + flavodoxin (oxidized)  (cytosol)

74. rxn90003, EC 2.7.2.3
   H+ + dATP + 3-Phosphoglycerate ⇌ dADP + 1,3-Bisphospho-D-glycerate  (cytosol)

75. rxn90002, EC 2.7.2.3
   H+ + 3-Phosphoglycerate + dGTP ⇌ 1,3-Bisphospho-D-glycerate + dGDP  (cytosol)

76. mevalonate kinase (ctp) (rxn09616), EC 2.7.1.36
   CTP + Mevalonic acid → CDP + 5-phosphomevalonate  (cytosol)

77. phosphopantothenate-cysteine ligase (rxn10003), EC 6.3.2.5
   CTP + L-Cysteine + 4-phosphopantothenate → Phosphate + H+ + CDP + (R)-4'-Phosphopantothenoyl-L-cysteine  (cytosol)

78. isoheptadecanoyl-phosphatidate cytidylyltransferase (rxn10220), EC 2.7.7.41
   CTP + 1,2-diisoheptadecanoyl-sn-glycerol 3-phosphate ⇌ PPi + CDP-1,2-diisoheptadecanoylglycerol  (cytosol)

79. isoheptadecanoyl-CDPdiacylglycerol:sn-glycerol-3-phosphate 3-phosphatidyltransferase (rxn10259), EC 2.7.8.5
   Glycerol-3-phosphate + CDP-1,2-diisoheptadecanoylglycerol → CMP + Diisoheptadecanoylphosphatidylglycerophosphate  (cytosol)

80. anteisoheptadecanoyl-phosphatidate cytidylyltransferase (rxn10221), EC 2.7.7.41
   CTP + 1,2-dianteisoheptadecanoyl-sn-glycerol 3-phosphate ⇌ PPi + CDP-1,2-dianteisoheptadecanoylglycerol  (cytosol)

81. anteisoheptadecanoyl-CDPdiacylglycerol:sn-glycerol-3-phosphate 3-phosphatidyltransferase (rxn10260), EC 2.7.8.5
   Glycerol-3-phosphate + CDP-1,2-dianteisoheptadecanoylglycerol → CMP + Dianteisoheptadecanoylphosphatidylglycerophosphate  (cytosol)

82. isotetradecanoyl-phosphatidate cytidylyltransferase (rxn10222), EC 2.7.7.41
   CTP + 1,2-diisotetradecanoyl-sn-glycerol 3-phosphate ⇌ PPi + CDP-1,2-diisotetradecanoylglycerol  (cytosol)

83. isotetradecanoyl-CDPdiacylglycerol:sn-glycerol-3-phosphate 3-phosphatidyltransferase (rxn10261), EC 2.7.8.5
   Glycerol-3-phosphate + CDP-1,2-diisotetradecanoylglycerol → CMP + Diisotetradecanoylphosphatidylglycerophosphate  (cytosol)

84. isopentadecanoyl-phosphatidate cytidylyltransferase (rxn10223), EC 2.7.7.41
   CTP + 1,2-diisopentadecanoyl-sn-glycerol 3-phosphate ⇌ PPi + CDP-1,2-diisopentadecanoylglycerol  (cytosol)

85. isopentadecanoyl-CDPdiacylglycerol:sn-glycerol-3-phosphate 3-phosphatidyltransferase (rxn10262), EC 2.7.8.5
   Glycerol-3-phosphate + CDP-1,2-diisopentadecanoylglycerol → CMP + Diisopentadecanoylphosphatidylglycerophosphate  (cytosol)

86. anteisopentadecanoyl-phosphatidate cytidylyltransferase (rxn10224), EC 2.7.7.41
   CTP + 1,2-dianteisopentadecanoyl-sn-glycerol 3-phosphate ⇌ PPi + CDP-1,2-dianteisopentadecanoylglycerol  (cytosol)

87. anteisopentadecanoyl-CDPdiacylglycerol:sn-glycerol-3-phosphate 3-phosphatidyltransferase (rxn10263), EC 2.7.8.5
   Glycerol-3-phosphate + CDP-1,2-dianteisopentadecanoylglycerol → CMP + Dianteisopentadecanoylphosphatidylglycerophosphate  (cytosol)

88. isohexadecanoyl-phosphatidate cytidylyltransferase (rxn10225), EC 2.7.7.41
   CTP + 1,2-diisohexadecanoyl-sn-glycerol 3-phosphate ⇌ PPi + CDP-1,2-diisohexadecanoylglycerol  (cytosol)

89. isohexadecanoyl-CDPdiacylglycerol:sn-glycerol-3-phosphate 3-phosphatidyltransferase (rxn10264), EC 2.7.8.5
   Glycerol-3-phosphate + CDP-1,2-diisohexadecanoylglycerol → CMP + Diisohexadecanoylphosphatidylglycerophosphate  (cytosol)

90. D-xylulose-5-phosphate:thiamin diphosphate (rxn04676), EC 2.2.1.1, 2.2.1.3
   TPP + D-Xylulose5-phosphate ⇌ Glyceraldehyde3-phosphate + 2-(1,2-Dihydroxyethyl)-TPP  (cytosol)

91. D-Sedoheptulose-7-phosphate:thiamin diphosphate (rxn04678), EC 2.2.1.1
   TPP + Sedoheptulose7-phosphate ⇌ ribose-5-phosphate + 2-(1,2-Dihydroxyethyl)-TPP  (cytosol)

92. thiamin diphosphatase, extracellular (rxn09632), EC 3.1.3.2
   2 H2O + TPP → 2 Phosphate + 2 H+ + Thiamin  (cytosol)

93. ATP:D-fructose 6-phosphotransferase (rxn00547), EC 2.7.1.1, 2.7.1.4
   ATP + D-Fructose → ADP + D-fructose-6-phosphate  (cytosol)

94. Pyrophosphate:D-fructose-6-phosphate 1-phosphotransferase (rxn00551), EC 2.7.1.90
   PPi + D-fructose-6-phosphate → Phosphate + H+ + D-fructose-1,6-bisphosphate  (cytosol)

95. D-Glucose-6-phosphate ketol-isomerase (rxn00558), EC 5.3.1.9
   D-glucose-6-phosphate ⇌ D-fructose-6-phosphate  (cytosol)

96. D-Mannose-6-phosphate ketol-isomerase (rxn00559), EC 5.3.1.8
   D-mannose-6-phosphate ⇌ D-fructose-6-phosphate  (cytosol)

97. Glycerophosphodiester glycerophosphohydrolase (rxn00622), EC 3.1.4.46
   H2O + Glycerophosphodiester → Alcohol + Glycerol-3-phosphate  (cytosol)

98. G3POA_BS (rxn05269), EC 2.3.1.15
   Glycerol-3-phosphate + 0.1 Palmitoyl-CoA + 0.03 strcoa + 0.03 Myristoyl-CoA + 0.07 fa11coa + 0.17 fa12coa + 0.01 fa1coa + 0.2 fa3coa + 0.34 fa4coa + 0.05 fa6coa ⇌ CoA + 0.01 1ag3p_BS  (cytosol)

99. glycerol-3-phosphate O-acyltransferase (rxn10410), EC 2.3.1.15
   Glycerol-3-phosphate + 0.1 Palmitoyl-CoA + 0.03 strcoa + 0.03 Myristoyl-CoA + 0.07 Iso-C17:0 CoA + 0.17 Anteiso-C17:0 CoA + 0.01 Iso-C14:0 CoA + 0.2 Iso-C15:0 CoA + 0.34 Anteiso-C15:0 CoA + 0.05 Iso-C16:0 CoA ⇌ CoA + 0.01 1ag3p_BS  (cytosol)

100. glycerol-3-phosphate acyltransferase (C12:0) (rxn08546), EC 2.3.1.15
   Glycerol-3-phosphate + Dodecanoyl-ACP → ACP + 1-dodecanoyl-sn-glycerol 3-phosphate  (cytosol)

101. tetradecanoyl-ACP:[acyl-carrier-protein] transferase (rxn05457), EC 2.3.1.1
   CoA + Myristoyl-ACP ⇌ Myristoyl-CoA + ACP  (cytosol)

102. myristoyl-glycerol-3-phosphate O-acyltransferase (rxn10203), EC 2.3.1.15
   Glycerol-3-phosphate + Myristoyl-CoA → CoA + 1-tetradecanoyl-sn-glycerol 3-phosphate  (cytosol)

103. 1-tetradecanoyl-sn-glycerol 3-phosphate O-acyltransferase (n-C14:0) (rxn08084), EC 2.3.1.51
   Myristoyl-ACP + 1-tetradecanoyl-sn-glycerol 3-phosphate → ACP + 1,2-ditetradecanoyl-sn-glycerol 3-phosphate  (cytosol)

104. 1-tetradec-7-enoyl-sn-glycerol 3-phosphate O-acyltransferase (n-C14:1) (rxn08085), EC 2.3.1.51
   Tetradecenoyl-ACP + 1-tetradec-7-enoyl-sn-glycerol 3-phosphate ⇌ ACP + 1,2-ditetradec-7-enoyl-sn-glycerol 3-phosphate  (cytosol)

105. 1-octadec-7-enoyl-sn-glycerol 3-phosphate O-acyltransferase (n-C18:1) (rxn08089), EC 2.3.1.51
   Octadecenoyl-ACP + 1-octadec-11-enoyl-sn-glycerol 3-phosphate ⇌ ACP + 1,2-dioctadec-11-enoyl-sn-glycerol 3-phosphate  (cytosol)

106. glycerol-3-phosphate acyltransferase (C14:1) (rxn08548), EC 2.3.1.15
   Glycerol-3-phosphate + Tetradecenoyl-ACP ⇌ ACP + 1-tetradec-7-enoyl-sn-glycerol 3-phosphate  (cytosol)

107. glycerol-3-phosphate acyltransferase (C18:1) (rxn08552), EC 2.3.1.15
   Glycerol-3-phosphate + Octadecenoyl-ACP ⇌ ACP + 1-octadec-11-enoyl-sn-glycerol 3-phosphate  (cytosol)

108. myristoyl-1-acylglycerol-3-phosphate O-acyltransferase (rxn10212), EC 2.3.1.51
   Myristoyl-CoA + 1-tetradecanoyl-sn-glycerol 3-phosphate → CoA + 1,2-ditetradecanoyl-sn-glycerol 3-phosphate  (cytosol)

109. 1-tetradecanoyl-sn-glycerol 3-phosphate O-acyltransferase (n-C12:0) (rxn08083), EC 2.3.1.51
   Dodecanoyl-ACP + 1-dodecanoyl-sn-glycerol 3-phosphate → ACP + 1,2-didodecanoyl-sn-glycerol 3-phosphate  (cytosol)

110. glycerol-3-phosphate acyltransferase (C14:0) (rxn08547), EC 2.3.1.15
   Glycerol-3-phosphate + Myristoyl-ACP → ACP + 1-tetradecanoyl-sn-glycerol 3-phosphate  (cytosol)

111. glycerol-3-phosphate acyltransferase (C16:0) (rxn08549), EC 2.3.1.15
   Glycerol-3-phosphate + Palmitoyl-ACP → ACP + 1-hexadecanoyl-sn-glycerol 3-phosphate  (cytosol)

112. 1-hexadecanoyl-sn-glycerol 3-phosphate O-acyltransferase (n-C16:0) (rxn08086), EC 2.3.1.51
   Palmitoyl-ACP + 1-hexadecanoyl-sn-glycerol 3-phosphate → ACP + 1,2-dihexadecanoyl-sn-glycerol 3-phosphate  (cytosol)

113. palmitoyl-1-acylglycerol-3-phosphate O-acyltransferase (rxn10211), EC 2.3.1.51
   Palmitoyl-CoA + 1-hexadecanoyl-sn-glycerol 3-phosphate → CoA + 1,2-dihexadecanoyl-sn-glycerol 3-phosphate  (cytosol)

114. glycerol-3-phosphate acyltransferase (C16:1) (rxn08550), EC 2.3.1.15
   Glycerol-3-phosphate + Hexadecenoyl-ACP → ACP + 1-hexadec-9-enoyl-sn-glycerol 3-phosphate  (cytosol)

115. 1-hexadec-7-enoyl-sn-glycerol 3-phosphate O-acyltransferase (n-C16:1) (rxn08087), EC 2.3.1.51
   Hexadecenoyl-ACP + 1-hexadec-9-enoyl-sn-glycerol 3-phosphate → ACP + 1,2-dihexadec-9-enoyl-sn-glycerol 3-phosphate  (cytosol)

116. glycerol-3-phosphate acyltransferase (C18:0) (rxn08551), EC 2.3.1.15
   Glycerol-3-phosphate + Octadecanoyl-ACP → ACP + 1-octadecanoyl-sn-glycerol 3-phosphate  (cytosol)

117. 1-octadecanoyl-sn-glycerol 3-phosphate O-acyltransferase (n-C18:0) (rxn08088), EC 2.3.1.51
   Octadecanoyl-ACP + 1-octadecanoyl-sn-glycerol 3-phosphate → ACP + 1,2-dioctadecanoyl-sn-glycerol 3-phosphate  (cytosol)

118. stearoyl-1-acylglycerol-3-phosphate O-acyltransferase (rxn10213), EC 2.3.1.51
   strcoa + 1-octadecanoyl-sn-glycerol 3-phosphate → CoA + 1,2-dioctadecanoyl-sn-glycerol 3-phosphate  (cytosol)

119. palmitoyl-glycerol-3-phosphate O-acyltransferase (rxn10202), EC 2.3.1.15
   Glycerol-3-phosphate + Palmitoyl-CoA → CoA + 1-hexadecanoyl-sn-glycerol 3-phosphate  (cytosol)

120. isoheptadecanoyl-glycerol-3-phosphate O-acyltransferase (rxn10205), EC 2.3.1.15
   Glycerol-3-phosphate + fa11coa → CoA + 1-isoheptadecanoyl-sn-glycerol 3-phosphate  (cytosol)

121. isoheptadecanoyl-1-acylglycerol-3-phosphate O-acyltransferase (rxn10214), EC 2.3.1.51
   fa11coa + 1-isoheptadecanoyl-sn-glycerol 3-phosphate → CoA + 1,2-diisoheptadecanoyl-sn-glycerol 3-phosphate  (cytosol)

122. anteisoheptadecanoyl-glycerol-3-phosphate O-acyltransferase (rxn10206), EC 2.3.1.15
   Glycerol-3-phosphate + fa12coa → CoA + 1-anteisoheptadecanoyl-sn-glycerol 3-phosphate  (cytosol)

123. anteisoheptadecanoyl-1-acylglycerol-3-phosphate O-acyltransferase (rxn10215), EC 2.3.1.51
   fa12coa + 1-anteisoheptadecanoyl-sn-glycerol 3-phosphate → CoA + 1,2-dianteisoheptadecanoyl-sn-glycerol 3-phosphate  (cytosol)

124. isotetradecanoyl-glycerol-3-phosphate O-acyltransferase (rxn10207), EC 2.3.1.15
   Glycerol-3-phosphate + fa1coa → CoA + 1-isotetradecanoyl-sn-glycerol 3-phosphate  (cytosol)

125. isotetradecanoyl-1-acylglycerol-3-phosphate O-acyltransferase (rxn10216), EC 2.3.1.51
   fa1coa + 1-isotetradecanoyl-sn-glycerol 3-phosphate → CoA + 1,2-diisotetradecanoyl-sn-glycerol 3-phosphate  (cytosol)

126. isopentadecanoyl-glycerol-3-phosphate O-acyltransferase (rxn10208), EC 2.3.1.15
   Glycerol-3-phosphate + fa3coa → CoA + 1-isopentadecanoyl-sn-glycerol 3-phosphate  (cytosol)

127. isopentadecanoyl-1-acylglycerol-3-phosphate O-acyltransferase (rxn10217), EC 2.3.1.51
   fa3coa + 1-isopentadecanoyl-sn-glycerol 3-phosphate → CoA + 1,2-diisopentadecanoyl-sn-glycerol 3-phosphate  (cytosol)

128. anteisopentadecanoyl-glycerol-3-phosphate O-acyltransferase (rxn10209), EC 2.3.1.15
   Glycerol-3-phosphate + fa4coa → CoA + 1-anteisopentadecanoyl-sn-glycerol 3-phosphate  (cytosol)

129. anteisopentadecanoyl-1-acylglycerol-3-phosphate O-acyltransferase (rxn10218), EC 2.3.1.51
   fa4coa + 1-anteisopentadecanoyl-sn-glycerol 3-phosphate → CoA + 1,2-dianteisopentadecanoyl-sn-glycerol 3-phosphate  (cytosol)

130. isohexadecanoyl-glycerol-3-phosphate O-acyltransferase (rxn10210), EC 2.3.1.15
   Glycerol-3-phosphate + fa6coa → CoA + 1-isohexadecanoyl-sn-glycerol 3-phosphate  (cytosol)

131. isohexadecanoyl-1-acylglycerol-3-phosphate O-acyltransferase (rxn10219), EC 2.3.1.51
   fa6coa + 1-isohexadecanoyl-sn-glycerol 3-phosphate → CoA + 1,2-diisohexadecanoyl-sn-glycerol 3-phosphate  (cytosol)

132. sn-Glycero-3-phospho-1-inositol glycerophosphohydrolase (rxn00889), EC 3.1.4.44, 3.1.4.46
   H2O + sn-glycero-3-Phospho-1-inositol → Glycerol-3-phosphate + L-Inositol  (cytosol)

133. 5-Methyltetrahyfrofolate:(acceptor) oxidoreductase (rxn00909), EC 1.5.1.20, 1.7.99.5
   5-10-Methylenetetrahydrofolate + FADH2 ⇌ FAD + 5-Methyltetrahydrofolate  (cytosol)

134. S-(5-deoxy-D-ribos-5-yl)-L-homocysteine homocysteine-lyase (rxn00955), EC 4.4.1.21
   H2O + S-Ribosylhomocysteine → D-Ribose + Homocysteine  (cytosol)

135. citrate hydro-lyase (rxn00973), EC 4.2.1.3
   Citrate ⇌ Isocitrate  (cytosol)

136. Lactose 6-phosphate galactohydrolase (rxn01228), EC 3.2.1.23
   H2O + Lactose-6-phosphate → Phosphate + H+ + LACT  (cytosol)

137. Lactose galactohydrolase (rxn00816), EC 3.2.1.108, 3.2.1.23
   H2O + LACT → D-Glucose + Galactose  (cytosol)

138. Amylomaltase (maltohexaose) (rxn08129), EC 2.4.1.25
   Maltose + Maltohexaose ⇌ D-Glucose + Maltoheptaose  (cytosol)

139. beta-glucosidase (methyl-alpha-D-glucoside) (rxn09978), EC 3.2.1.21
   H2O + alpha-Methyl-D-glucoside ⇌ D-Glucose + Methanol  (cytosol)

140. beta-glucosidase (rxn09979), EC 3.2.1.21
   H2O + beta-Methylglucoside ⇌ D-Glucose + Methanol  (cytosol)

141. Protein-L-glutamate-O4-methyl-ester acylhydrolase (rxn06196), EC 3.1.1.61
   H2O + Protein glutamate methyl ester ⇌ H+ + Methanol + Protein glutamate  (cytosol)

142. S-Adenosyl-L-methionine:protein-L-glutamate O-methyltransferase (rxn06195), EC 2.1.1.80
   S-Adenosyl-L-methionine + Protein glutamate → S-Adenosyl-homocysteine + Protein glutamate methyl ester  (cytosol)

143. aldose-1-epimerase (rxn08582), EC 5.1.3.3
   beta D-Galactose ⇌ Galactose  (cytosol)

144. Isomaltose 6-alpha-D-glucanohydrolase (rxn01259), EC 3.2.1.10
   H2O + Brachiose → 2 D-Glucose  (cytosol)

145. Pyrimidine-nucleoside:orthophosphate alpha-D-ribosyltransferase (rxn01650), EC 2.4.2.2
   Phosphate + N-D-Ribosylpyrimidine ⇌ Pyrimidine + Ribose 1-phosphate  (cytosol)

146. Purine nucleoside:orthophosphate ribosyltransferase (rxn01684), EC 2.4.2.1
   Phosphate + H+ + Nebularine ⇌ Purine + Ribose 1-phosphate  (cytosol)

147. Shikimate:NADP+ 5-oxidoreductase (rxn01741), EC 1.1.1.25
   NADPH + H+ + 5-Dehydroshikimate → NADP + Shikimate  (cytosol)

148. O-Succinyl-L-homoserine succinate-lyase (adding cysteine) (rxn01816), EC 2.5.1.48, 4.2.99.9
   Succinate + Cystathionine ⇌ L-Cysteine + O-Succinyl-L-homoserine  (cytosol)

149. (R)-10-Hydroxystearate 10-hydro-lyase (rxn02023), EC 4.2.1.53
   H2O + Oleate → (R)-10-Hydroxystearate  (cytosol)

150. D-O-Phosphoserine phosphohydrolase (rxn02046), EC 3.1.3.3
   H2O + D-O-Phosphoserine → Phosphate + H+ + D-Serine  (cytosol)

151. 2-Propyn-1-al:NAD+ oxidoreductase (rxn02106), EC 1.2.1.3
   H2O + NAD + 2-Propyn-1-al → NADH + 2 H+ + Propynoate  (cytosol)

152. dTDPglucose 4-epimerase (rxn02138), EC 5.1.3.2
   dTDPglucose ⇌ dTDP-galactose  (cytosol)

153. 2-Acetolactate methylmutase (rxn02187), EC 5.4.99.3, 1.1.1.86
   2-Oxo-3-hydroxyisovalerate → ALCTT  (cytosol)

154. 3'-Ribonucleotide phosphohydrolase (rxn02195), EC 3.1.3.6
   H2O + 3'-Ribonucleotide → Phosphate + H+ + Ribonucleoside  (cytosol)

155. (2R,3S)-2,3-dimethylmalate hydro-lyase (dimethylmaleate-forming) (rxn02203), EC 4.2.1.85
   (2R,3S)-2,3-Dimethylmalate ⇌ H2O + Dimethylmaleic acid  (cytosol)

156. Nucleoside-2',3'-cyclic-phosphate 3'-nucleotidohydrolase (rxn02454), EC 3.1.4.16
   H2O + 2',3'-Cyclic nucleotide → Nucleoside 3'-phosphate  (cytosol)

157. Galactosylglycerol galactohydrolase (rxn02581), EC 3.2.1.23
   H2O + Galactosylglycerol → Glycerol + Galactose  (cytosol)

158. Digalactosylceramide galactohydrolase (rxn02822), EC 3.2.1.22
   H2O + Digalactosylceramide → Galactose + Cerebroside  (cytosol)

159. N-Acetylmuramoyl-Ala amidohydrolase (rxn02875), EC 3.5.1.28
   H2O + N-Acetylmuramoyl-Ala ⇌ L-Alanine + N-Acetyl-D-muramoate  (cytosol)

160. N-Acetylmuramoyl-Ala amidohydrolase (rxn14346), EC 3.5.1.28
   H2O + N-Acetylmuramoyl-Ala ⇌ L-Alanine + N-Acetylmuramate  (cytosol)

161. Trihexosylceramide N-acetylhexosaminohydrolase (rxn02922), EC 3.2.1.52
   H2O + Globoside → N-Acetyl-D-chondrosamine + Trihexosylceramide  (cytosol)

162. 3-Phospho-D-erythronate hydro-lyase (rxn02936), EC 4.2.1.11
   3-Phospho-D-erythronate ⇌ H2O + Phosphoenol-4-deoxy-3-tetrulosonate  (cytosol)

163. (S)-4-Amino-5-oxopentanoate:NADP+ 5-oxidoreductase (rxn02990), EC 1.2.1.41
   NADP + Phosphate + L-Glutamate1-semialdehyde ⇌ NADPH + L-Glutamyl 1-phosphate  (cytosol)

164. Glycodeoxycholate amidohydrolase (rxn03094), EC 3.5.1.24
   H2O + Glycodeoxycholate ⇌ Glycine + Deoxycholate  (cytosol)

165. Taurodeoxycholate amidohydrolase (rxn03095), EC 3.5.1.24
   H2O + Taurodeoxycholate ⇌ Taurine + Deoxycholate  (cytosol)

166. 3alpha,7alpha-Dihydroxy-5beta-cholestan-26-al:NAD+ oxidoreductase (rxn03106), EC 1.2.1.3
   H2O + NAD + 3alpha,7alpha-Dihydroxy-5beta-cholestan-26-al → NADH + 2 H+ + 3alpha,7alpha-Dihydroxy-5beta-cholestanate  (cytosol)

167. ATP:L-methione S-adenosyltransferase (rxn03264), EC 2.5.1.6
   H2O + ATP + Selenomethionine ⇌ Phosphate + PPi + Se-Adenosylselenomethionine  (cytosol)

168. dTDP-6-deoxy-L-mannose:NADP+ 4-oxidoreductase (rxn03269), EC 1.1.1.133
   NADPH + H+ + GDP-4-oxo-L-rhamnose → NADP + GDP-L-rhamnose  (cytosol)

169. Bilirubin beta-diglucuronide glucuronosohydrolase (rxn03387), EC 3.2.1.31
   2 H2O + 4 H+ + Bilirubin-bisglucuronoside → 2 Glucuronate + D-Urobilinogen  (cytosol)

170. Bilirubin beta-diglucuronide glucuronosohydrolase (rxn11641), EC 1.-.-.-, 3.2.1.31
   2 H2O + 6 H+ + Bilirubin-bisglucuronoside + Donor ⇌ 2 Glucuronate + D-Urobilinogen + Oxidized donor  (cytosol)

171. Undecaprenyl-diphospho-N-acetylmuramoyl-(N-acetylglucosamine)- (rxn03406), EC 6.3.1.2
   ATP + NH3 + Undecaprenyl-diphospho-N-acetylmuramoyl-(N-acetylglucosamine)-L-alanyl-D-glutamyl-L-lysyl-D-alanyl-D-alanine → ADP + Phosphate + H+ + Undecaprenyl-diphospho-N-acetylmuramoyl-(N-acetylglucosamine)-L-alanyl-D-glutaminyl-L-lysyl-D-alanyl-D-alanine  (cytosol)